Organism: Symmachiella macrocystis. Proteins placed by automatic annotation (unreviewed entries).

Sub-pathway: adenosylcobalamin from cob(II)yrinate a,c-diamide
Step 2 of 7: corrinoid adenosyltransferase (EC 2.5.1.17). Genes: CA54_21170 (A0A5C6BRH7)
  2 cob(II)alamin + reduced [electron-transfer flavoprotein] + 2 ATP = 2 adenosylcob(III)alamin + 2 triphosphate + oxidized [electron-transfer flavoprotein] + 3 H(+) [RHEA:28671]
  2 cob(II)yrinate a,c diamide + reduced [electron-transfer flavoprotein] + 2 ATP = 2 adenosylcob(III)yrinate a,c-diamide + 2 triphosphate + oxidized [electron-transfer flavoprotein] + 3 H(+) [RHEA:11528]

Pathway: adenosylcobalamin biosynthesis (cofactor biosynthesis) in Symmachiella macrocystis.
